Organism: Corynebacterium otitidis ATCC 51513. Proteins placed by automatic annotation (unreviewed entries).

Sub-pathway: carbamoyl phosphate from L-arginine
Step 1 of 2: arginine deiminase (EC 3.5.3.6). Genes: arcA (HMPREF9719_00932, I7L8P2)
  L-arginine + H2O = L-citrulline + NH4(+) [RHEA:19597]

Pathway: L-arginine degradation via ADI pathway (amino-acid degradation) in Corynebacterium otitidis ATCC 51513.
